Organism: Solanum pennellii
Source: SpennelliiCyc enzyme list, placed on PMN pathways by enzyme name (computationally predicted pathway/genome database)

Reaction steps:
1. α,α-trehalose + H2O => β-D-glucopyranose + α-D-glucopyranose (EC 3.2.1.28; location: periplasm (sensu Gram-negative Bacteria), cytosol)
   enzyme: trehalase, encoded by Sopen08g031090, Sopen06g023310
2. D-glucopyranose + ATP => D-glucopyranose 6-phosphate + ADP + H+ (EC 2.7.1.1, 2.7.1.2)
   enzyme: hexokinase, encoded by Sopen07g002270, Sopen02g036410, Sopen03g039900, Sopen04g035010, Sopen11g024930, Sopen12g003460, Sopen06g024730

Genes (9): Sopen08g031090, Sopen06g023310, Sopen07g002270, Sopen02g036410, Sopen03g039900, Sopen04g035010, Sopen11g024930, Sopen12g003460, Sopen06g024730

This is the pathway trehalose degradation II (cytosolic)

Identifier: PWY0-1182
Pathway class: Trehalose Degradation
Linked pathways: α,α-trehalose -> trehalose biosynthesis I; β-D-glucose 6-phosphate -> glycolysis I (from glucose 6-phosphate)
Evidence in the reference record: experimental

Summary (from the reference record of this pathway):
General information: Until recently, the existence of α,α-trehalose (a disaccharide widespread among microorganisms and invertebrates and involved in stress protection, particularly with regard to desiccation, freezing, and heat stress), in vascular plants was under debate. However, trehalose has since been shown to be present in Arabidopsis [PMID 11161063, 11520870]. Trehalase, the enzyme activity that hydrolyses α,α-trehalose, is present in all organs of higher plants, with the highest activities in flowers. In Arabidopsis, trehalase activity is present in multiple tissues and it is particularly high in flowers [PMID 11161063]. In Arabidopsis, the formation of Clubroot, a disease characterized by stunted growth and by gall formation in the root system of infected plants, resulted in a strong increase in trehalase activity in the roots (including the hypocotyls) [PMID 12118885].
